Chorismate biosynthesis in Alectoria fallacina

Class: Metabolic intermediate biosynthesis. Proteins placed by automatic annotation (unreviewed entries).

Sub-pathway: chorismate from D-erythrose 4-phosphate and phosphoenolpyruvate
Step 1 of 7: 3-deoxy-7-phosphoheptulonate synthase (EC 2.5.1.54). Genes: ARO8_1 (ALECFALPRED_001078, A0A8H3EI43)
  D-erythrose 4-phosphate + phosphoenolpyruvate + H2O = 7-phospho-2-dehydro-3-deoxy-D-arabino-heptonate + phosphate [RHEA:14717]
Step 6 of 7: 3-phosphoshikimate 1-carboxyvinyltransferase (EC 2.5.1.19); 3-dehydroquinate synthase (EC 4.2.3.4); 3-dehydroquinate dehydratase (EC 4.2.1.10); shikimate dehydrogenase (NADP(+)) (EC 1.1.1.25); shikimate kinase (EC 2.7.1.71). Genes: ARO1 (ALECFALPRED_006898, A0A8H3G687)
  3-phosphoshikimate + phosphoenolpyruvate = 5-O-(1-carboxyvinyl)-3-phosphoshikimate + phosphate [RHEA:21256]
  7-phospho-2-dehydro-3-deoxy-D-arabino-heptonate = 3-dehydroquinate + phosphate [RHEA:21968]
  3-dehydroquinate = 3-dehydroshikimate + H2O [RHEA:21096]
  shikimate + NADP(+) = 3-dehydroshikimate + NADPH + H(+) [RHEA:17737]
  shikimate + ATP = 3-phosphoshikimate + ADP + H(+) [RHEA:13121]
Step 7 of 7: chorismate synthase (EC 4.2.3.5). Genes: ARO2 (ALECFALPRED_008719, A0A8H3EV48)
  5-O-(1-carboxyvinyl)-3-phosphoshikimate = chorismate + phosphate [RHEA:21020]
